# Carotenoid biosynthesis - Burkholderia dolosa
KEGG pathway bdl00906
Organism: Burkholderia dolosa (Prokaryotes > Bacteria > Betaproteobacteria > Burkholderia)
Genes are placed on KEGG's reference pathway by orthology. The organism may not use every step.
Class: Metabolism > Metabolism of terpenoids and polyketides

Reactions
- Geranylgeranyl diphosphate => Prephytoene diphosphate. 2 Geranylgeranyl diphosphate <=> Diphosphate + Prephytoene diphosphate (R02065, EC 2.5.1.32). Catalysed by 15-cis-phytoene synthase: hpnD (AK34_1187).
- Prephytoene diphosphate => 15-cis-Phytoene. Prephytoene diphosphate <=> Diphosphate + 15-cis-Phytoene (R04218, EC 2.5.1.32). Catalysed by 15-cis-phytoene synthase: hpnD.
- Prephytoene diphosphate => 15-cis-Phytoene. Prephytoene diphosphate <=> all-trans-Phytoene + Diphosphate (R07270, EC 2.5.1.32). Catalysed by 15-cis-phytoene synthase: hpnD.
